XMP biosynthesis via de novo pathway in Cyprinodon variegatus

Class: Purine metabolism. Proteins placed by automatic annotation (unreviewed entries).

Sub-pathway: XMP from IMP
Step 1 of 1: IMP dehydrogenase (EC 1.1.1.205). Genes: IMPDH (A0A3Q2CC77)
  IMP + NAD(+) + H2O = XMP + NADH + H(+) [RHEA:11708]
